Coccomyxa subellipsoidea C-169: enzymatic reactions outside pathways, EC 6.2

Source: CsubellipsoideaCyc

Reactions:
- palmitate + a soluble [acyl-carrier protein] + ATP => a palmitoyl-[acp] + AMP + diphosphate (EC 6.2.1.20; RXN-13267)
   enzyme: palmitate—[acyl-carrier-protein] ligase, encoded by 12949; evidence: computational
- laurate + a soluble [acyl-carrier protein] + ATP => a dodecanoyl-[acp] + AMP + diphosphate (EC 6.2.1.47; RXN-13264)
   enzyme: laurate—[acyl-carrier-protein] ligase, encoded by 12949; evidence: computational
- myristate + a soluble [acyl-carrier protein] + ATP => a myristoyl-[acp] + AMP + diphosphate (EC 6.2.1.20; RXN-13266)
   enzyme: myristate—[acyl-carrier-protein] ligase, encoded by 12949; evidence: computational
- a long-chain fatty acid + a soluble [acyl-carrier protein] + ATP => a long-chain fatty acyl-[acyl-carrier protein] + AMP + diphosphate (EC 6.2.1.20; ACYLACPSYNTH-RXN)
   enzyme: long-chain-fatty-acid—[acyl-carrier-protein] ligase, encoded by 12949; evidence: computational
- linoleate + coenzyme A + ATP => linoleoyl-CoA + diphosphate + AMP (EC 6.2.1.3; RXN-9673)
   enzyme: acyl-CoA synthetase, encoded by 60008, 28164, 54565, 54281; evidence: computational
- coenzyme A + acetate + ATP => acetyl-CoA + diphosphate + AMP (EC 6.2.1.1; ACETATE--COA-LIGASE-RXN)
   enzyme: acetyl-CoA synthetase (AMP-forming), encoded by 24798, 19297, 28174; evidence: computational
- anthranilate + coenzyme A + ATP => anthraniloyl-CoA + AMP + diphosphate (EC 6.2.1.32; AMINOBENZCOALIG-RXN)
   enzyme: anthranilate-CoA ligase, encoded by 61241; evidence: computational
- 2-succinylbenzoate + coenzyme A + ATP => 4-(2'-carboxyphenyl)-4-oxobutyryl-CoA + AMP + diphosphate (EC 6.2.1.26; O-SUCCINYLBENZOATE-COA-LIG-RXN)
   enzyme: o-succinylbenzoate-CoA ligase, encoded by 61706; evidence: computational
- ATP + 2-succinylbenzoate + coenzyme A => 4-(2'-carboxyphenyl)-4-oxobutyryl-CoA + ADP + phosphate (EC 6.2.1.26; RXN-7614)
   enzyme: o-succinylbenzoate--CoA ligase, encoded by 61706; evidence: computational
- octanoate + ATP + coenzyme A => octanoyl-CoA + AMP + diphosphate (EC 6.2.1.3; R223-RXN)
   enzyme: octanoyl-CoA ligase, encoded by 57700; evidence: computational
- coenzyme A + oxalate + ATP => oxalyl-CoA + diphosphate + AMP (EC 6.2.1.8; OXALATE--COA-LIGASE-RXN)
   enzyme: Oxalate--CoA ligase, encoded by 25469; evidence: computational
